Peptidoglycan biosynthesis in Leptospira neocaledonica

Class: Cell wall biogenesis. Proteins placed by automatic annotation (unreviewed entries).

Member: D-alanine--D-alanine ligase (EC 6.3.2.4). Genes: ddl (CH365_01460, A0A2N0A3K9)
  2 D-alanine + ATP = D-alanyl-D-alanine + ADP + phosphate + H(+) [RHEA:11224]
Member: UDP-N-acetylmuramate dehydrogenase (EC 1.3.1.98). Genes: murB (CH365_09140, A0A2N0A0C8)
  UDP-N-acetyl-alpha-D-muramate + NADP(+) = UDP-N-acetyl-3-O-(1-carboxyvinyl)-alpha-D-glucosamine + NADPH + H(+) [RHEA:12248]
Member: glutamate racemase (EC 5.1.1.3). Genes: murI (CH365_10975, A0A2M9ZYZ9)
  L-glutamate = D-glutamate [RHEA:12813]
Member: UDP-N-acetylmuramoyl-L-alanine--D-glutamate ligase (EC 6.3.2.9). Genes: murD (CH365_10445, A0A2M9ZYN6)
  UDP-N-acetyl-alpha-D-muramoyl-L-alanine + D-glutamate + ATP = UDP-N-acetyl-alpha-D-muramoyl-L-alanyl-D-glutamate + ADP + phosphate + H(+) [RHEA:16429]
Member: UDP-N-acetylglucosamine 1-carboxyvinyltransferase (EC 2.5.1.7). Genes: murA (CH365_05340, A0A2N0A0L6)
  phosphoenolpyruvate + UDP-N-acetyl-alpha-D-glucosamine = UDP-N-acetyl-3-O-(1-carboxyvinyl)-alpha-D-glucosamine + phosphate [RHEA:18681]
Member: UDP-N-acetylmuramate--L-alanine ligase (EC 6.3.2.8). Genes: murC (CH365_17300, A0A2M9ZV00)
  UDP-N-acetyl-alpha-D-muramate + L-alanine + ATP = UDP-N-acetyl-alpha-D-muramoyl-L-alanine + ADP + phosphate + H(+) [RHEA:23372]
Member: UDP-N-acetylmuramoyl-L-alanyl-D-glutamate--2,6-diaminopimelate ligase (EC 6.3.2.13). Genes: murE (CH365_17320, A0A2M9ZUL0)
  UDP-N-acetyl-alpha-D-muramoyl-L-alanyl-D-glutamate + meso-2,6-diaminopimelate + ATP = UDP-N-acetyl-alpha-D-muramoyl-L-alanyl-gamma-D-glutamyl-meso-2,6-diaminopimelate + ADP + phosphate + H(+) [RHEA:23676]
Member: UDP-N-acetylmuramoyl-tripeptide--D-alanyl-D-alanine ligase (EC 6.3.2.10). Genes: murF (CH365_17240, A0A2M9ZUT3)
  D-alanyl-D-alanine + UDP-N-acetyl-alpha-D-muramoyl-L-alanyl-gamma-D-glutamyl-meso-2,6-diaminopimelate + ATP = UDP-N-acetyl-alpha-D-muramoyl-L-alanyl-gamma-D-glutamyl-meso-2,6-diaminopimeloyl-D-alanyl-D-alanine + ADP + phosphate + H(+) [RHEA:28374]
Member: phospho-N-acetylmuramoyl-pentapeptide-transferase (EC 2.7.8.13). Genes: mraY (CH365_17315, A0A2M9ZUK8)
  UDP-N-acetyl-alpha-D-muramoyl-L-alanyl-gamma-D-glutamyl-meso-2,6-diaminopimeloyl-D-alanyl-D-alanine + di-trans,octa-cis-undecaprenyl phosphate = di-trans,octa-cis-undecaprenyl diphospho-N-acetyl-alpha-D-muramoyl-L-alanyl-D-glutamyl-meso-2,6-diaminopimeloyl-D-alanyl-D-alanine + UMP [RHEA:28386]
Member: undecaprenyldiphospho-muramoylpentapeptide beta-N-acetylglucosaminyltransferase (EC 2.4.1.227). Genes: murG (CH365_17305, A0A2M9ZUQ8)
  di-trans,octa-cis-undecaprenyl diphospho-N-acetyl-alpha-D-muramoyl-L-alanyl-D-glutamyl-meso-2,6-diaminopimeloyl-D-alanyl-D-alanine + UDP-N-acetyl-alpha-D-glucosamine = di-trans,octa-cis-undecaprenyl diphospho-[N-acetyl-alpha-D-glucosaminyl-(1->4)]-N-acetyl-alpha-D-muramoyl-L-alanyl-D-glutamyl-meso-2,6-diaminopimeloyl-D-alanyl-D-alanine + UDP + H(+) [RHEA:31227]
Other members. Genes: mviN (CH365_11345, A0A2M9ZXE1)
